EMBL GEMs Geodermatophilus saharensis DSM 45423: Methionine Metabolism
Organism: Geodermatophilus saharensis DSM 45423
15 reactions and 14 genes.
The model file names no subsystems; reactions are grouped by the subsystem or pathway that their identifiers have in BiGG, VMH, KEGG or MetaCyc, so a group may be only a fragment of its pathway.

1. Homoserine O trans acetylase (HSERTA), EC 2.3.1.31
   Acetyl-CoA + L-Homoserine <-> CoA + O Acetyl L homoserine  (cytosol)
   Genes: WP_089403324.1 or WP_089404696.1 or WP_089406231.1

2. O acetylhomoserine  thiol  lyase (AHSERL2), EC 2.5.1.49
   Hydrogen sulfide + O Acetyl L homoserine -> Acetate + H+ + L-Homocysteine  (cytosol)

3. Adenosylhomocysteinase (AHCi), EC 3.3.1.1
   S-Adenosyl-L-homocysteine + H2O <-> Adenosine + L-Homocysteine  (cytosol)
   Genes: WP_089402255.1

4. Cystathionine beta synthase (CYSTS), EC 4.2.1.22
   L-Homocysteine + L-Serine -> L-Cystathionine + H2O  (cytosol)
   Genes: WP_089402332.1

5. Cystathionine b-lyase (CYSTL), EC 4.4.1.8
   L-Cystathionine + H2O -> L-Homocysteine + Ammonium + Pyruvate  (cytosol)
   Genes: WP_089402791.1 or WP_089403983.1

6. Homocysteine S-methyltransferase (HCYSMT), EC 2.1.1.10
   S-Adenosyl-L-methionine + L-Homocysteine -> S-Adenosyl-L-homocysteine + H+ + L-Methionine  (cytosol)
   Genes: WP_089402046.1 or WP_089404804.1

7. Cytosine 5 methyltransferase (CYTOM), EC 2.1.1.37
   S-Adenosyl-L-methionine + Cytosine <-> S-Adenosyl-L-homocysteine + H+ + 5-Methylcytosine  (cytosol)

8. Methionine adenosyltransferase (METAT), EC 2.5.1.6
   ATP + H2O + L-Methionine -> S-Adenosyl-L-methionine + Phosphate + Diphosphate  (cytosol)
   Genes: WP_089404838.1

9. Methionine g lyase (METGL), EC 4.4.1.11
   H2O + L-Methionine -> 2-Oxobutanoate + Ammonium + Methanethiol  (cytosol)
   Genes: WP_089402669.1

10. Methionine oxidation (spontaneous) (METOX1s)
   Hydrogen peroxide + L-Methionine -> H2O + L-Methionine Sulfoxide  (cytosol)
   Genes: none (spontaneous)

11. L-methionine-S-oxide reductase (METSOXR1), EC 1.8.4.14
   L-Methionine Sulfoxide + Reduced thioredoxin -> H2O + L-Methionine + Oxidized thioredoxin  (cytosol)
   Genes: WP_089403113.1

12. Methionine oxidation 2 (spontaneous) (METOX2s)
   Hydrogen peroxide + L-Methionine -> H2O + L-methionine-R-sulfoxide  (cytosol)
   Genes: none (spontaneous)

13. L-methionine-R-sulfoxide reductase (METSOXR2), EC 1.8.4.14
   L-methionine-R-sulfoxide + Reduced thioredoxin -> H2O + L-Methionine + Oxidized thioredoxin  (cytosol)
   Genes: WP_089404099.1

14. Methionine synthase (METS), EC 2.1.1.13
   5-Methyltetrahydrofolate + L-Homocysteine -> H+ + L-Methionine + 5,6,7,8-Tetrahydrofolate  (cytosol)
   Genes: WP_089403767.1

15. METS (METS_1), EC 2.1.1.13
   5-Methyltetrahydrofolate + L-Homocysteine -> L-Methionine + 5,6,7,8-Tetrahydrofolate  (cytosol)
   Genes: WP_089403767.1

Genes: WP_089402255.1, WP_089402791.1, WP_089403983.1, WP_089402332.1, WP_089402046.1, WP_089404804.1, WP_089403324.1, WP_089404696.1, WP_089406231.1, WP_089404838.1, WP_089402669.1, WP_089403767.1, WP_089403113.1, WP_089404099.1